Carbohydrate-active enzymes of one genome, by CAZy family (locus or protein name [GenBank protein]).
Glycoside Hydrolases (GH) in 37 proteins; GlycosylTransferases (GT) in 27 proteins; Carbohydrate Esterases (CE) in 11 proteins; Carbohydrate-Binding Modules (CBM) in 5 proteins

GH1 (7): DA432_15955 [AYD19048.1]; DA432_15625 [AYD18993.1]; DA432_15825 [AYD19027.1]; DA432_02395 [AYD16505.1]; DA432_15710 [AYD19009.1]; DA432_04540 [AYD16892.1]; DA432_15925 [AYD19042.1]
GH4 (4): DA432_15210 [AYD18912.1]; DA432_13040 [AYD18505.1]; DA432_04770 [AYD16937.1]; DA432_06845 [AYD19709.1]
GH5 (2): DA432_13205 [AYD18534.1]; DA432_00390 [AYD16166.1]
GH13 (3): DA432_04895 [AYD16959.1]; DA432_02695 [AYD16557.1]; DA432_15685 [AYD19004.1]
GH18 (1): DA432_07370 [AYD17423.1]
GH23 (4): DA432_05725 [AYD17109.1]; DA432_14840 [AYD18841.1]; DA432_01670 [AYD16369.1]; DA432_18840 [AYD19588.1]
GH32 (1): DA432_09675 [AYD17860.1]
GH38 (2): DA432_13325 [AYD18558.1]; DA432_15655 [AYD18999.1]
GH43+CBM91 (1): DA432_00395 [AYD16167.1]
GH65 (2): DA432_11440 [AYD18200.1]; DA432_15950 [AYD19047.1]
GH73 (3): DA432_06675 [AYD17291.1]; DA432_05290 [AYD17034.1]; DA432_11435 [AYD18199.1]
GH113 (1): DA432_05280 [AYD17032.1]
GH123 (1): DA432_13210 [AYD18535.1]
GH170 (1): DA432_19055 [AYD19626.1]
GH190 (1): DA432_03030 [AYD16621.1]
GHnc (1): DA432_11465 [AYD18205.1]
GT1 (1): DA432_15845 [AYD19031.1]
GT2 (10): DA432_05270 [AYD17030.1]; DA432_14405 [AYD18765.1]; DA432_14385 [AYD18761.1]; DA432_17180 [AYD19279.1]; DA432_01745 [AYD16383.1]; DA432_14395 [AYD18763.1]; DA432_14390 [AYD18762.1]; DA432_13200 [AYD18533.1]; DA432_06165 [AYD17196.1]; DA432_01740 [AYD19679.1]
GT4 (2): DA432_04665 [AYD16916.1]; DA432_14375 [AYD18760.1]
GT5 (1): DA432_04885 [AYD16957.1]
GT28 (4): DA432_14150 [AYD18715.1]; DA432_00095 [AYD16153.1]; DA432_13750 (MurG) [AYD18640.1]; DA432_06875 [AYD19710.1]
GT32 (1): DA432_14415 [AYD18767.1]
GT35 (1): DA432_04890 [AYD16958.1]
GT44 (2): DA432_03675 (TcdB) [AYD16730.1]; DA432_03695 (TcdA) [AYD16733.1]
GT51 (2): DA432_12435 [AYD18387.1]; DA432_04360 [AYD16857.1]
GT119 (2): DA432_13755 [AYD18641.1]; DA432_05835 [AYD17131.1]
GT125 (1): DA432_14410 [AYD18766.1]
CE4 (9): DA432_14120 (PdaA) [AYD18709.1]; DA432_14145 [AYD18714.1]; DA432_07840 [AYD17513.1]; DA432_08015 [AYD17546.1]; DA432_16775 [AYD19199.1]; DA432_16725 [AYD19189.1]; DA432_07355 (PdaA) [AYD17420.1]; DA432_13475 [AYD18586.1]; DA432_07425 [AYD17433.1]
CE9 (2): DA432_05165 (NagA) [AYD17011.1]; DA432_17805 (NagA) [AYD19395.1]
CBM34+GH13 (1): DA432_11450 [AYD18202.1]
CBM48+GH13 (1): DA432_13115 [AYD18519.1]
CBM50 (2): DA432_08325 [AYD17607.1]; DA432_18500 [AYD19525.1]

This is Clostridioides difficile 020696.